LPS lipid A biosynthesis in Eubacterium aggregans

Class: Bacterial outer membrane biogenesis. Proteins placed by automatic annotation (unreviewed entries).

Member: UDP-N-acetylglucosamine diphosphorylase (EC 2.7.7.23); glucosamine-1-phosphate N-acetyltransferase (EC 2.3.1.157). Genes: glmU (SAMN04515656_12128, A0A1H4D7D3)
  N-acetyl-alpha-D-glucosamine 1-phosphate + UTP + H(+) = UDP-N-acetyl-alpha-D-glucosamine + diphosphate [RHEA:13509]
  alpha-D-glucosamine 1-phosphate + acetyl-CoA = N-acetyl-alpha-D-glucosamine 1-phosphate + CoA + H(+) [RHEA:13725]
